Organism: Tuber melanosporum Mel28. Proteins placed by automatic annotation (unreviewed entries).

Sub-pathway: L-serine from 3-phospho-D-glycerate
Step 2 of 3: phosphoserine transaminase (EC 2.6.1.52). Genes: GSTUM_00008046001 (D5GHM5)
  O-phospho-L-serine + 2-oxoglutarate = 3-phosphooxypyruvate + L-glutamate [RHEA:14329]
  4-(phosphooxy)-L-threonine + 2-oxoglutarate = (R)-3-hydroxy-2-oxo-4-phosphooxybutanoate + L-glutamate [RHEA:16573]

Not placed at a step:
Other members. Genes: GSTUM_00004781001 (D5G8E5)

Pathway: L-serine biosynthesis (amino-acid biosynthesis) in Tuber melanosporum Mel28.
